One subsystem of AGORA2 Lactobacillus johnsonii ERR2221124, a genome-scale metabolic model of Lactobacillus johnsonii ERR2221124, version 2.01: 18 reactions and 2 genes.
Reactions are grouped by the subsystem they have in other AGORA2 strains.

1. Hydrolysis of L-alanyl-L-aspartate, EC 3.4.11.23
   L-alanyl-L-aspartate + H2O <-> L-alanine + L-aspartate  (cytoplasm)
   Genes: ERR2221124.contigs.RAST.CDS.1791 or ERR2221124.contigs.RAST.CDS.382
   MetaNetX MNXR63966

2. Hydrolysis of L-alanyl-L-glutamine, EC 3.4.11.23
   L-alanyl-L-glutamine + H2O <-> L-alanine + L-glutamine  (cytoplasm)
   Genes: ERR2221124.contigs.RAST.CDS.1791 or ERR2221124.contigs.RAST.CDS.382
   MetaNetX MNXR63967

3. Hydrolysis of L-alanyl-L-glutamate, EC 3.4.11.23
   L-alanyl-L-glutamate + H2O <-> L-alanine + L-glutamate  (cytoplasm)
   Genes: ERR2221124.contigs.RAST.CDS.1791 or ERR2221124.contigs.RAST.CDS.382
   MetaNetX MNXR46338

4. Hydrolysis of L-alanylglycine, EC 3.4.11.23
   L-alanylglycine + H2O <-> L-alanine + Glycine  (cytoplasm)
   Genes: ERR2221124.contigs.RAST.CDS.1791 or ERR2221124.contigs.RAST.CDS.382
   MetaNetX MNXR63968

5. Hydrolysis of L-alanyl-L-histidine, EC 3.4.11.23
   L-alanyl-L-histidine + H2O <-> L-alanine + L-histidine  (cytoplasm)
   Genes: ERR2221124.contigs.RAST.CDS.1791 or ERR2221124.contigs.RAST.CDS.382
   MetaNetX MNXR63969

6. Hydrolysis of L-alanyl-L-leucine, EC 3.4.11.23
   L-alanyl-L-leucine + H2O <-> L-alanine + L-leucine  (cytoplasm)
   Genes: ERR2221124.contigs.RAST.CDS.1791 or ERR2221124.contigs.RAST.CDS.382
   MetaNetX MNXR14387

7. Hydrolysis of L-alanyl-L-threonine, EC 3.4.11.23
   L-alanyl-L-threonine + H2O <-> L-alanine + L-threonine  (cytoplasm)
   Genes: ERR2221124.contigs.RAST.CDS.1791 or ERR2221124.contigs.RAST.CDS.382
   MetaNetX MNXR80879

8. Hydrolysis of L-methionyl-L-alanine, EC 3.4.11.23
   H2O + L-methionyl-L-alanine <-> L-alanine + L-methionine  (cytoplasm)
   Genes: ERR2221124.contigs.RAST.CDS.1791 or ERR2221124.contigs.RAST.CDS.382
   MetaNetX MNXR80876

9. Hydrolysis of Glycyl-L-methionine, EC 3.4.11.23
   Glycyl-L-methionine + H2O <-> Glycine + L-methionine  (cytoplasm)
   Genes: ERR2221124.contigs.RAST.CDS.1791 or ERR2221124.contigs.RAST.CDS.382
   MetaNetX MNXR63965

10. Hydrolysis of Glycyl-L-asparagine, EC 3.4.11.23
   Glycyl-L-asparagine + H2O <-> L-asparagine + Glycine  (cytoplasm)
   Genes: ERR2221124.contigs.RAST.CDS.1791 or ERR2221124.contigs.RAST.CDS.382
   MetaNetX MNXR63971

11. Hydrolysis of Glycyl-L-aspartate, EC 3.4.11.23
   Glycyl-L-aspartate + H2O <-> L-aspartate + Glycine  (cytoplasm)
   Genes: ERR2221124.contigs.RAST.CDS.1791 or ERR2221124.contigs.RAST.CDS.382
   MetaNetX MNXR63975

12. Hydrolysis of Glycyl-L-glutamine, EC 3.4.11.23
   Glycyl-L-glutamine + H2O <-> L-glutamine + Glycine  (cytoplasm)
   Genes: ERR2221124.contigs.RAST.CDS.1791 or ERR2221124.contigs.RAST.CDS.382
   MetaNetX MNXR63972

13. Hydrolysis of Glycyl-L-glutamate, EC 3.4.11.23
   Glycyl-L-glutamate + H2O <-> L-glutamate + Glycine  (cytoplasm)
   Genes: ERR2221124.contigs.RAST.CDS.1791 or ERR2221124.contigs.RAST.CDS.382
   MetaNetX MNXR63973

14. Hydrolysis of Glycylleucine, EC 3.4.11.2
   Glycylleucine + H2O <-> Glycine + L-leucine  (cytoplasm)
   Genes: ERR2221124.contigs.RAST.CDS.1791 or ERR2221124.contigs.RAST.CDS.382
   MetaNetX MNXR100349

15. Hydrolysis of Glycylphenylalanine, EC 3.4.11.2
   Glycylphenylalanine + H2O <-> Glycine + L-phenylalanine  (cytoplasm)
   Genes: ERR2221124.contigs.RAST.CDS.1791 or ERR2221124.contigs.RAST.CDS.382
   MetaNetX MNXR100357

16. Hydrolysis of Prolylglycine, EC 3.4.13.18
   Glycylproline + H2O <-> Glycine + L-proline  (cytoplasm)
   Genes: ERR2221124.contigs.RAST.CDS.1791 or ERR2221124.contigs.RAST.CDS.382
   MetaNetX MNXR100360

17. Hydrolysis of Glycyl-L-tyrosine, EC 3.4.11.23
   Glycyl-L-tyrosine + H2O <-> Glycine + L-tyrosine  (cytoplasm)
   Genes: ERR2221124.contigs.RAST.CDS.1791 or ERR2221124.contigs.RAST.CDS.382
   MetaNetX MNXR29607

18. Gly-Cys aminopeptidase
   Gly-Cys + H2O -> L-cysteine + Glycine  (cytoplasm)
   Genes: ERR2221124.contigs.RAST.CDS.1791 or ERR2221124.contigs.RAST.CDS.382
   MetaNetX MNXR29604

Genes: ERR2221124.contigs.RAST.CDS.1791, ERR2221124.contigs.RAST.CDS.382

Subsystem: Peptide metabolism